# Biotin metabolism - Moraxella nasovis
KEGG pathway mns00780
Organism: Moraxella nasovis (Prokaryotes > Bacteria > other Gammaproteobacteria > Moraxella)
Derived from the reference map by orthology, which does not show that the pathway is active here.
Class: Metabolism > Metabolism of cofactors and vitamins

Biotin (vitamin H or vitamin B7) is the essential cofactor of biotin-dependent carboxylases, such as pyruvate carboxylase and acetyl-CoA carboxylase. Mammals cannot synthesize biotin, while in bacteria, fungi, and plants it is synthesized from pimelate thioester through different pathways. In E. coli and many organisms, pimelate thioester is derived from malonyl-ACP. The pathway starts with the methylation to malonyl-ACP methyl ester, followed by the fatty acid chain elongation cycle to form pimeloyl-ACP methyl ester, which is then demethylated to form pimeloyl-ACP. Pimeloyl-ACP is converted to biotin through the final four steps in the biotin bicyclic ring assembly, which are conserved among biotin-producing organisms. In B. subtilis, biotin is derived from pimeloyl-ACP formed by oxidative cleavage of long-chain acyl-ACPs. Some bacteria synthesize biotin from pimeloyl-CoA derived from pimelate. Biotin is covalently attached to biotin-dependent carboxylase by biotin protein ligase, also known as holocarboxylase synthase in mammals, to form an active holocarboxylase. After degradation of the biotinylated carboxylase into biocytin, it is further degraded by biotinidase to release free biotin, which is recycled in holocarboxylase synthesis. Biotin is catabolized by beta-oxidation of the valeric acid side chain or oxidation of sulfur in the heterocyclic ring.

Biotin biosynthesis, pimeloyl-ACP/CoA => biotin (module M00123, complete in this genome)
1. Pimeloyl-[acyl-carrier protein] => 8-Amino-7-oxononanoate. Pimeloyl-[acyl-carrier protein] + L-Alanine <=> 8-Amino-7-oxononanoate + Acyl-carrier protein + CO2 (R10124, EC 2.3.1.47). Catalysed by 8-amino-7-oxononanoate synthase: LU293_02685.
2. New starting compound: Pimeloyl-CoA => 8-Amino-7-oxononanoate. Pimeloyl-CoA + L-Alanine <=> 8-Amino-7-oxononanoate + CoA + CO2 (R03210, EC 2.3.1.47). Catalysed by 8-amino-7-oxononanoate synthase: LU293_02685.
3. 8-Amino-7-oxononanoate => 7,8-Diaminononanoate. S-Adenosyl-L-methionine + 8-Amino-7-oxononanoate <=> S-Adenosyl-4-methylthio-2-oxobutanoate + 7,8-Diaminononanoate (R03231, EC 2.6.1.62). Catalysed by adenosylmethionine---8-amino-7-oxononanoate aminotransferase: bioA (LU293_03730).
4. 7,8-Diaminononanoate => Dethiobiotin. ATP + 7,8-Diaminononanoate + CO2 <=> ADP + Orthophosphate + Dethiobiotin (R03182, EC 6.3.3.3). Catalysed by dethiobiotin synthetase: bioD (LU293_03735).
5. Dethiobiotin => Biotin. Dethiobiotin + Sulfur donor + 2 S-Adenosyl-L-methionine + 2 e- + 2 H+ <=> Biotin + 2 L-Methionine + 2 5'-Deoxyadenosine (R01078, EC 2.8.1.6). Catalysed by biotin synthase: bioB (LU293_02015).

Pimeloyl-ACP biosynthesis, BioC-BioH pathway, malonyl-ACP => pimeloyl-ACP (module M00572, partly present)
1. Malonyl-[acyl-carrier protein] => Malonyl-[acp] methyl ester. S-Adenosyl-L-methionine + Malonyl-[acyl-carrier protein] <=> S-Adenosyl-L-homocysteine + Malonyl-[acp] methyl ester (R09543, EC 2.1.1.197). Catalysed by malonyl-CoA O-methyltransferase: LU293_02690.
2. Malonyl-[acp] methyl ester => 3-Ketoglutaryl-[acp] methyl ester. Malonyl-[acp] methyl ester + Malonyl-[acyl-carrier protein] <=> 3-Ketoglutaryl-[acp] methyl ester + CO2 + Acyl-carrier protein (R10115, EC 2.3.1.179, 2.3.1.41). Catalysed by 3-oxoacyl-[acyl-carrier-protein] synthase I: LU293_03780; 3-oxoacyl-[acyl-carrier-protein] synthase II: fabF (LU293_04950).
3. 3-Ketoglutaryl-[acp] methyl ester => 3-Hydroxyglutaryl-[acp] methyl ester. 3-Ketoglutaryl-[acp] methyl ester + NADPH + H+ <=> 3-Hydroxyglutaryl-[acp] methyl ester + NADP+ (R10116, EC 1.1.1.100). Catalysed by 3-oxoacyl-[acyl-carrier protein] reductase: fabG (LU293_06255), LU293_08415.
4. 3-Hydroxyglutaryl-[acp] methyl ester => Enoylglutaryl-[acp] methyl ester. 3-Hydroxyglutaryl-[acp] methyl ester <=> Enoylglutaryl-[acp] methyl ester + H2O (R10117, EC 4.2.1.59). Catalysed by 3-hydroxyacyl-[acyl-carrier-protein] dehydratase: fabZ (LU293_01310).
5. Enoylglutaryl-[acp] methyl ester => Glutaryl-[acp] methyl ester. Enoylglutaryl-[acp] methyl ester + NADPH + H+ <=> Glutaryl-[acp] methyl ester + NADP+ (R10118, EC 1.3.1.10). Catalysed by enoyl-[acyl-carrier protein] reductase I: LU293_08470.
6. Glutaryl-[acp] methyl ester => 3-Ketopimeloyl-[acp] methyl ester. Glutaryl-[acp] methyl ester + Malonyl-[acyl-carrier protein] <=> 3-Ketopimeloyl-[acp] methyl ester + CO2 + Acyl-carrier protein (R10119, EC 2.3.1.179, 2.3.1.41). Catalysed by 3-oxoacyl-[acyl-carrier-protein] synthase I: LU293_03780; 3-oxoacyl-[acyl-carrier-protein] synthase II: fabF.
7. 3-Ketopimeloyl-[acp] methyl ester => 3-Hydroxypimeloyl-[acp] methyl ester. 3-Ketopimeloyl-[acp] methyl ester + NADPH + H+ <=> 3-Hydroxypimeloyl-[acp] methyl ester + NADP+ (R10120, EC 1.1.1.100). Catalysed by 3-oxoacyl-[acyl-carrier protein] reductase: fabG, LU293_08415.
8. 3-Hydroxypimeloyl-[acp] methyl ester => Enoylpimeloyl-[acp] methyl ester. 3-Hydroxypimeloyl-[acp] methyl ester <=> Enoylpimeloyl-[acp] methyl ester + H2O (R10121, EC 4.2.1.59). Catalysed by 3-hydroxyacyl-[acyl-carrier-protein] dehydratase: fabZ.
9. Enoylpimeloyl-[acp] methyl ester => Pimeloyl-[acyl-carrier protein] methyl ester. Enoylpimeloyl-[acp] methyl ester + NADPH + H+ <=> Pimeloyl-[acyl-carrier protein] methyl ester + NADP+ (R10122, EC 1.3.1.10). Catalysed by enoyl-[acyl-carrier protein] reductase I: LU293_08470.
10. Pimeloyl-[acyl-carrier protein] methyl ester => Pimeloyl-[acyl-carrier protein]. Reaction R09725. No gene is listed for this step.

Further reactions
8-Amino-7-(carboxyamino)nonanoate => Dethiobiotin. 8-Amino-7-(carboxyamino)nonanoate + ATP <=> Dethiobiotin + ADP + Orthophosphate (R12934, EC 6.3.3.3). Catalysed by dethiobiotin synthetase: bioD.

Modules complete in this genome
Biotin biosynthesis, pimeloyl-ACP/CoA => biotin (M00123)
